MapMan bin: Photosynthesis > photophosphorylation > chlororespiration > NADH dehydrogenase-like (NDH) complex > assembly and maintenance > assembly factor (CRR6)
Species: Marchantia polymorpha
Database: MapMan bin assignment (PLAZA 5.0)
Identifier: 1.1.8.1.6.5
Parent bin: Photosynthesis > photophosphorylation > chlororespiration > NADH dehydrogenase-like (NDH) complex > assembly and maintenance

Genes assigned to this bin (1):
- Mapoly0095s0056
